MapMan bin: Multi-process regulation > Programmed Cell Death (PCD) system > PCD regulatory protein (LSD/LOL)
Species: Oryza brachyantha
Database: MapMan bin assignment (PLAZA 5.0)
Identifier: 27.2.1
Parent bin: Multi-process regulation > Programmed Cell Death (PCD) system

Genes assigned to this bin (4):
- OB01G32020
- OB08G12110
- LOC102714081 (protein LOL3)
- LOC102702123 (protein LSD1)
